Organism: Tumebacillus avium AR23208, genome GCF_002162355.1 (Bacilli); 5 of 8 orthologous groups of one pathway present.

- MET3, Sulfate adenylyltransferase small subunit (COG2046; EC 2.7.7.4): CBW65_RS04485 (WP_087455796.1, 390 aa)
  sulfate + ATP + H(+) = adenosine 5'-phosphosulfate + diphosphate
- CysH, Phosphoadenylyl sulfate (PAPS) reductase (COG0175; EC 1.8.4.8): CBW65_RS04495 (WP_087455798.1, 233 aa)
  [thioredoxin]-disulfide + sulfite + adenosine 3',5'-bisphosphate + 2 H(+) = [thioredoxin]-dithiol + 3'-phosphoadenylyl sulfate
- CysI, Sulfite reductase beta subunit (hemoprotein) (COG0155; EC 1.8.1.2): CBW65_RS11105 (WP_087456869.1, 534 aa), CBW65_RS22315 (WP_087458761.1, 523 aa)
  hydrogen sulfide + 3 NADP(+) + 3 H2O = sulfite + 3 NADPH + 4 H(+)
- CysE, Serine acetyltransferase (COG1045; EC 2.3.1.30): CBW65_RS08225 (WP_087456430.1, 224 aa), CBW65_RS08720 (WP_087456497.1, 167 aa)
  L-serine + acetyl-CoA = O-acetyl-L-serine + CoA
- CysK, Cysteine synthase (COG0031; EC 2.5.1.47): CBW65_RS03370 (WP_087455591.1, 353 aa), CBW65_RS07900 (WP_087456402.1, 307 aa), CBW65_RS11415 (WP_269768015.1, 326 aa), CBW65_RS20490 (WP_087458432.1, 310 aa)
  O-acetyl-L-serine + hydrogen sulfide = L-cysteine + acetate
Not found in this genome: CysN (COG2895), CysC (COG0529), CysJ (COG0369)

Pathway or system: Cysteine biosynthesis.
